Pathway: Sulfur relay system - Pseudomonas oryzihabitans PRS08-11306
KEGG pathway ppsl04122
Organism: Pseudomonas oryzihabitans PRS08-11306 (Prokaryotes > Bacteria > other Gammaproteobacteria > Pseudomonas)
Derived from the reference map by orthology, which does not show that the pathway is active here.
Class: Genetic Information Processing > Folding, sorting and degradation

Ubiquitin and ubiquitin-like proteins (Ubls) are signalling messengers that control many cellular functions, such as cell proliferation, apoptosis, and DNA repair. It is suggested that Ub-protein modification evolved from prokaryotic sulfurtransfer systems. Molybdenum cofactor (Moco) and thiamin are sulfur-containing cofactors whose biosynthesis includes a key sulfur transfer step that uses unique sulfur carrier proteins, MoaD and ThiS. Ubiquitin, MoaD, and ThiS are all structurally related proteins whose C-termini are activated through adenylation by homologous E1-like enzymes. s2T biosynthesis may share similar chemistry with Moco and thiamin synthesis. In Saccharomyces cerevisiae, Urm1 and Uba4 function as part of a ubl protein conjugation system, though they have sequence homology to bacterial sulfur-transfer enzymes and the ability to function in sulfur transfer.

[Interactions and regulation (reference wiring, genes placed by orthology)]
* BJP27_08025 [iscS]/BJP27_08115 [iscS] activates BJP27_01195 [TST]/BJP27_11590 [TST].
* BJP27_08025 [iscS]/BJP27_08115 [iscS] activates BJP27_00680 [tusA]/BJP27_23340 [tusA].
* BJP27_00680 [tusA]/BJP27_23340 [tusA] activates BJP27_00905 [tusD].
* BJP27_00905 [tusD] activates BJP27_00900 [tusC] and BJP27_00890 [tusE].
* BJP27_00890 [tusE] activates BJP27_04355 [mnmA] by binding.
* BJP27_18305 [moaD] binds BJP27_17195 [moeB].
* BJP27_18305 [moaD] activates BJP27_18310 [MOCS2B].
* BJP27_08025 [iscS]/BJP27_08115 [iscS] activates BJP27_17195 [moeB].
* BJP27_00895 [tusB] activates BJP27_00900 [tusC].
* BJP27_08025 [iscS]/BJP27_08115 [iscS] activates BJP27_12450 [thiI].

[Genes]
* BJP27_08025: IscS subfamily cysteine desulfurase [K04487; EC 2.8.1.7]
* BJP27_08115: IscS subfamily cysteine desulfurase [K04487; EC 2.8.1.7]
* BJP27_01195: 3-mercaptopyruvate sulfurtransferase [K01011; EC 2.8.1.1, 2.8.1.2]
* BJP27_11590: thiosulfate sulfurtransferase [K01011; EC 2.8.1.1, 2.8.1.2]
* BJP27_00680: sulfurtransferase TusA [K04085; EC 2.8.1.-]
* BJP27_23340: response regulator SirA [K04085; EC 2.8.1.-]
* BJP27_00895: sulfur relay protein DsrH [K07237]
* BJP27_00900: sulfurtransferase TusC [K07236]
* BJP27_00905: sulfurtransferase TusD [K07235; EC 2.8.1.-]
* BJP27_00890: sulfurtransferase TusE [K11179; EC 2.8.1.-]
* BJP27_04355: tRNA 2-thiouridine(34) synthase MnmA [K00566; EC 2.8.1.13]
* BJP27_18310: molybdenum cofactor biosynthesis protein MoaE [K03635; EC 2.8.1.12]
* BJP27_07435: radical SAM protein [K03639; EC 4.1.99.22]
* BJP27_18305: molybdopterin synthase sulfur carrier subunit [K03636]
* BJP27_17195: molybdopterin-synthase adenylyltransferase MoeB [K21029; EC 2.7.7.80]
* BJP27_18300: molybdenum cofactor biosynthesis protein C [K03637; EC 4.6.1.17]
* BJP27_22965: molybdenum cofactor biosynthesis protein B [K03638; EC 2.7.7.75]
* BJP27_12450: tRNA 4-thiouridine(8) synthase ThiI [K03151; EC 2.8.1.4]
* BJP27_17670: sulfur carrier protein ThiS [K03154]
